MapMan bin: Photosynthesis > calvin cycle > triosephosphate isomerase
Species: Salvia bowleyana
Database: MapMan bin assignment (PLAZA 5.0)
Identifier: 1.2.4
Parent bin: Photosynthesis > calvin cycle

Genes assigned to this bin (1):
- SalBow3G3299
